Lipid IV(A) biosynthesis in Methylococcus geothermalis

Class: Glycolipid biosynthesis. Proteins placed by automatic annotation (unreviewed entries).

Sub-pathway: lipid IV(A) from (3R)-3-hydroxytetradecanoyl-[acyl-carrier-protein] and UDP-N-acetyl-alpha-D-glucosamine
Step 1 of 6: acyl-[acyl-carrier-protein]--UDP-N-acetylglucosamine O-acyltransferase (EC 2.3.1.129). Genes: lpxA (GNH96_05695, A0A858Q6Q8)
  a (3R)-hydroxyacyl-[ACP] + UDP-N-acetyl-alpha-D-glucosamine = a UDP-3-O-[(3R)-3-hydroxyacyl]-N-acetyl-alpha-D-glucosamine + holo-[ACP] [RHEA:67812]
Step 2 of 6: UDP-3-O-acyl-N-acetylglucosamine deacetylase (EC 3.5.1.108). Genes: lpxC (GNH96_05805, A0A858Q6R5)
  a UDP-3-O-[(3R)-3-hydroxyacyl]-N-acetyl-alpha-D-glucosamine + H2O = a UDP-3-O-[(3R)-3-hydroxyacyl]-alpha-D-glucosamine + acetate [RHEA:67816]
Step 4 of 6: UDP-2,3-diacylglucosamine diphosphatase (EC 3.6.1.54). Genes: lpxH (GNH96_11115, A0A858Q9L5)
  UDP-2-N,3-O-bis[(3R)-3-hydroxytetradecanoyl]-alpha-D-glucosamine + H2O = 2-N,3-O-bis[(3R)-3-hydroxytetradecanoyl]-alpha-D-glucosaminyl 1-phosphate + UMP + 2 H(+) [RHEA:25213]
Step 6 of 6: tetraacyldisaccharide 4'-kinase (EC 2.7.1.130). Genes: lpxK (GNH96_15010, A0A858QB39)
  a lipid A disaccharide + ATP = a lipid IVA + ADP + H(+) [RHEA:67840]
